Tetrahydrofolate interconversion in Fluviispira multicolorata

Class: One-carbon metabolism. Proteins placed by automatic annotation (unreviewed entries).

Member: glycine hydroxymethyltransferase (EC 2.1.2.1). Genes: glyA (GCL57_14630, A0A833N323)
  (6R)-5,10-methylene-5,6,7,8-tetrahydrofolate + glycine + H2O = (6S)-5,6,7,8-tetrahydrofolate + L-serine [RHEA:15481]
Member: methenyltetrahydrofolate cyclohydrolase (EC 3.5.4.9); methylenetetrahydrofolate dehydrogenase (NADP(+)) (EC 1.5.1.5). Genes: folD (GCL57_05900, A0A833JEP4)
  (6R)-5,10-methenyltetrahydrofolate + H2O = (6R)-10-formyltetrahydrofolate + H(+) [RHEA:23700]
  (6R)-5,10-methylene-5,6,7,8-tetrahydrofolate + NADP(+) = (6R)-5,10-methenyltetrahydrofolate + NADPH [RHEA:22812]
Other members. Genes: GCL57_05355 (A0A833N4J5)
